Organism: Burkholderia plantarii. Proteins placed by automatic annotation (unreviewed entries).

Sub-pathway: L-tryptophan from chorismate
Step 1 of 5: anthranilate synthase (EC 4.1.3.27). Genes: trpE (BGL_1c04230, A0A0B6RV74)
  chorismate + L-glutamine = anthranilate + pyruvate + L-glutamate + H(+) [RHEA:21732]
Step 2 of 5: anthranilate phosphoribosyltransferase (EC 2.4.2.18). Genes: trpD (BGL_1c04070, A0A0B6RS09)
  N-(5-phospho-beta-D-ribosyl)anthranilate + diphosphate = 5-phospho-alpha-D-ribose 1-diphosphate + anthranilate [RHEA:11768]
Step 3 of 5: phosphoribosylanthranilate isomerase (EC 5.3.1.24). Genes: trpF (BGL_2c18030, A0A0B6S652)
  N-(5-phospho-beta-D-ribosyl)anthranilate = 1-(2-carboxyphenylamino)-1-deoxy-D-ribulose 5-phosphate [RHEA:21540]
Step 4 of 5: indole-3-glycerol-phosphate synthase (EC 4.1.1.48). Genes: trpC (BGL_1c04060, A0A0B6RNK9)
  1-(2-carboxyphenylamino)-1-deoxy-D-ribulose 5-phosphate + H(+) = (1S,2R)-1-C-(indol-3-yl)glycerol 3-phosphate + CO2 + H2O [RHEA:23476]
Step 5 of 5: tryptophan synthase (EC 4.2.1.20). Genes: trpB (BGL_2c18020, A0A0B6S2K5), trpA (BGL_2c18000, A0A0B6SCB3)
  (1S,2R)-1-C-(indol-3-yl)glycerol 3-phosphate + L-serine = D-glyceraldehyde 3-phosphate + L-tryptophan + H2O [RHEA:10532]

Pathway: L-tryptophan biosynthesis (amino-acid biosynthesis) in Burkholderia plantarii.
